Organism: Acetobacter okinawensis. Proteins placed by automatic annotation (unreviewed entries).

Sub-pathway: protoheme from protoporphyrin-IX
Step 1 of 1: protoporphyrin ferrochelatase (EC 4.98.1.1); coproporphyrin ferrochelatase (EC 4.99.1.9). Genes: hemH (HK26_08415, A0A252BXH1)
  heme b + 2 H(+) = protoporphyrin IX + Fe(2+) [RHEA:22584]
  Fe-coproporphyrin III + 2 H(+) = coproporphyrin III + Fe(2+) [RHEA:49572]

Pathway: protoheme biosynthesis (porphyrin-containing compound metabolism) in Acetobacter okinawensis.
